A KEGG organism pathway
Organism: Chaetura pelagica (chimney swift) (Eukaryotes > Animals > Birds > other Neoaves)
Genes are placed on KEGG's reference pathway by orthology. The organism may not use every step.

Reactions:
Phenylpyruvate <=> L-Phenylalanine. L-Phenylalanine + 2-Oxoglutarate <=> Phenylpyruvate + L-Glutamate (R00694, EC 2.6.1.1, 2.6.1.5). Catalysed by tyrosine aminotransferase: TAT (104385218); aspartate aminotransferase, cytoplasmic: GOT1 (104390924); aspartate aminotransferase, mitochondrial: GOT2 (104392300).
Phenylpyruvate => 2-Hydroxyphenylacetate. Phenylpyruvate + Oxygen <=> 2-Hydroxyphenylacetate + CO2 (R01372, EC 1.13.11.27). Catalysed by 4-hydroxyphenylpyruvate dioxygenase: HPD (104389421).
Phenylacetaldehyde <=> Phenylacetic acid. Phenylacetaldehyde + NAD+ + H2O <=> Phenylacetic acid + NADH + H+ (R02536, EC 1.2.1.5). Catalysed by aldehyde dehydrogenase (NAD(P)+): ALDH3B1 (104391517), 104391518.
Phenylacetaldehyde <=> Phenylacetic acid. Phenylacetaldehyde + NADP+ + H2O <=> Phenylacetic acid + NADPH + H+ (R02537, EC 1.2.1.5). Catalysed by aldehyde dehydrogenase (NAD(P)+): ALDH3B1, 104391518.
Phenylpyruvate <=> 2-Hydroxy-3-phenylpropenoate (R01378, EC 5.3.2.1). Catalysed by phenylpyruvate tautomerase: MIF (104395114).
L-Phenylalanine => Phenylpyruvate. L-Phenylalanine + H2O + Oxygen <=> Phenylpyruvate + Ammonia + Hydrogen peroxide (R00689, EC 1.4.3.2). Catalysed by L-amino-acid oxidase: IL4I1 (104392281).
L-Phenylalanine => Phenethylamine. L-Phenylalanine <=> Phenethylamine + CO2 (R00699, EC 4.1.1.28). Catalysed by aromatic-L-amino-acid/L-tryptophan decarboxylase: DDC (104398268).
Phenethylamine <=> Phenylacetaldehyde. Phenethylamine + Oxygen + H2O <=> Phenylacetaldehyde + Ammonia + Hydrogen peroxide (R02613, EC 1.4.3.21, 1.4.3.4). Catalysed by monoamine oxidase: 104389129, 104388899; primary-amine oxidase: 104385647, 104385690.
L-Phenylalanine => L-Tyrosine. Tetrahydrobiopterin + L-Phenylalanine + Oxygen <=> Dihydrobiopterin + L-Tyrosine + H2O (R01795, EC 1.14.16.1). Catalysed by phenylalanine-4-hydroxylase: PAH (104396023).

Compounds on the reference map, across all species:
Pyruvate; Acetyl-CoA; Succinate; L-Phenylalanine; L-Tyrosine; Acetaldehyde; Succinyl-CoA; Fumarate; Phenylpyruvate; trans-Cinnamate; Benzoyl-CoA; Phenylacetyl-CoA; 2-Hydroxy-2,4-pentadienoate; Phenylacetaldehyde; 4-Hydroxyphenylacetate; 3-(2-Hydroxyphenyl)propanoate; trans-2-Hydroxycinnamate; alpha-Oxo-benzeneacetic acid; 3-Oxoadipyl-CoA; D-Phenylalanine; 2-Phenylacetamide; 2-Hydroxy-3-phenylpropenoate; N-Acetyl-L-phenylalanine; 4-Hydroxy-2-oxopentanoate; 3-(2,3-Dihydroxyphenyl)propanoate; Phenylacetylglutamine; 2-Hydroxy-6-oxonona-2,4-diene-1,9-dioate; Phenethylamine; 3-Hydroxyphenylacetate; Phenylacetylglycine; Phenyllactate; Phenylpropanoate; 2-Hydroxyphenylacetate; Phenylethyl alcohol; 2,6-Dihydroxyphenylacetate; Phenylacetic acid; 3-(3-Hydroxyphenyl)propanoic acid; cis-3-(Carboxy-ethyl)-3,5-cyclo-hexadiene-1,2-diol; trans-3-Hydroxycinnamate; cis-3-(3-Carboxyethenyl)-3,5-cyclohexadiene-1,2-diol; trans-2,3-Dihydroxycinnamate; 2-Hydroxy-6-ketononatrienedioate; 5-Carboxy-2-pentenoyl-CoA; (3S)-3-Hydroxyadipyl-CoA; Phenylglyoxylyl-CoA; 3-Oxo-5,6-dehydrosuberyl-CoA; 3-Oxo-5,6-dehydrosuberyl-CoA semialdehyde; 2-Oxepin-2(3H)-ylideneacetyl-CoA; 2-(1,2-Epoxy-1,2-dihydrophenyl)acetyl-CoA

The pathway described above: Phenylalanine metabolism - Chaetura pelagica (chimney swift)
KEGG pathway cpea00360
Class: Metabolism > Amino acid metabolism

Related pathways:
Glycolysis / Gluconeogenesis; Citrate cycle (TCA cycle); Tyrosine metabolism; Phenylalanine, tyrosine and tryptophan biosynthesis
